Organism: Chenopodium quinoa
Source: MapMan bin assignment (MapMan store resource 546)

Genes assigned to this bin (2):
- aur62030497-ra
- aur62030797-ra

MapMan bin: Protein biosynthesis > organelle machinery > mitochondrial ribosome biogenesis > large ribosomal subunit proteome > component uL30m
Identifier: 17.6.1.2.27
Parent bin: Protein biosynthesis > organelle machinery > mitochondrial ribosome biogenesis > large ribosomal subunit proteome
